EMBL GEMs Reichenbachiella agariperforans DSM 26134, a genome-scale metabolic model of Reichenbachiella agariperforans DSM 26134: subsystems with one or two reactions
The model file names no subsystems; reactions are grouped by the subsystem or pathway that their identifiers have in BiGG, VMH, KEGG or MetaCyc, so a group may be only a fragment of its pathway.

1. 2 succinyl 6 hydroxy 2 4 cyclohexadiene 1 carboxylate synthase, EC 2.2.1.9, 2.5.1.64, 4.1.1.71
   2-Oxoglutarate + H+ + Isochorismate -> 2-Succinyl-6-hydroxy-2,4-cyclohexadiene-1-carboxylate + CO2 + Pyruvate  (cytosol)
   Genes: WP_084190287.1
Subsystem: Ubiquinone and other terpenoid-quinone biosynthesis

1. Phosphoacetylglucosamine mutase, EC 5.4.2.3
   N-Acetyl-D-glucosamine 6-phosphate <-> N-Acetyl-D-glucosamine 1-phosphate  (cytosol)
Subsystem: Aminosugars metabolism

1. Acetyl-CoA synthase (propionate), EC 6.2.1.17
   ATP + CoA + Propionate (n-C3:0) -> AMP + Propanoyl-CoA + Diphosphate  (cytosol)
   Genes: WP_073121241.1
2. Propionyl-CoA carboxylase, EC 6.4.1.3
   ATP + Bicarbonate + Propanoyl-CoA -> ADP + H+ + (S)-Methylmalonyl-CoA + Phosphate  (cytosol)
   Genes: WP_073122299.1 or (WP_073122299.1 and WP_073122800.1)
Subsystem: Propanoate metabolism

1. Adenylate kinase (d form)
   DAMP + DATP <-> 2 DADP  (cytosol)
   Genes: WP_073121293.1
2. Sulfate adenylyltransferase, EC 2.7.7.4
   ATP + H+ + Sulfate -> Adenosine 5'-phosphosulfate + Diphosphate  (cytosol)
   Genes: WP_073121418.1 and WP_073121422.1
Subsystem: Nucleotides

1. 4 amino 5 hydroxymethyl 2 methylpyrimidine synthetase
   5-amino-1-(5-phospho-D-ribosyl)imidazole + H2O -> 4-Amino-5-hydroxymethyl-2-methylpyrimidine + Glycolaldehyde + 0.5 O2 + Phosphate  (cytosol)
   Genes: WP_073123250.1
Subsystem: Coenzymes and prosthetic groups

1. Phosphoribosylaminoimidazole carboxylase, EC 4.1.1.21
   5-amino-1-(5-phospho-D-ribosyl)imidazole + CO2 <-> 5-amino-1-(5-phospho-D-ribosyl)imidazole-4-carboxylate + H+  (cytosol)
   Genes: WP_073121053.1 and WP_073121055.1
Subsystem: IMP Biosynthesis

1. Alcohol dehydrogenase  glycerol  NADP, EC 1.1.1.72
   D-Glyceraldehyde + H+ + NADPH -> Glycerol + NADP+  (cytosol)
   Genes: WP_073118835.1 or WP_073125156.1
2. D-Glyceraldehyde dehydrogenase, EC 1.2.1.3
   D-Glyceraldehyde + H2O + NAD+ -> (R)-Glycerate + 2 H+ + NADH  (cytosol)
   Genes: WP_073119445.1 or WP_073125385.1
Subsystem: Glycerolipid metabolism

1. Peroxidase (multiple substrates), EC 1.11.1.7
   Hydrogen peroxide + Methanol -> Formaldehyde + 2 H2O  (cytosol)
   Genes: WP_073124142.1
2. Aldehyde dehydrogenase  formaldehyde  NAD, EC 1.2.1.46
   Formaldehyde + H2O + NAD+ -> Formate + 2 H+ + NADH  (cytosol)
   Genes: WP_073119445.1 or WP_073124388.1 or WP_073125385.1
Subsystem: Redox Metabolism

1. Aldehyde dehydrogenase (indole-3-acetaldehyde, NAD), EC 1.2.1.3
   H2O + NAD+ + Indole 3 acetaldehyde -> 2 H+ + NADH + Indole 3 acetate  (cytosol)
   Genes: WP_073119445.1
2. Tryptophan transaminase, EC 2.6.1.27
   2-Oxoglutarate + L-Tryptophan <-> L-Glutamate + Indolepyruvate  (cytosol)
   Genes: WP_073122621.1
Subsystem: Tryptophan metabolism

1. Amylose hydrolysis by alpha-1,4-amylase
   199 H2O + Amylose (n=300 repeat units, alpha-1,4-glc) -> 100 D-Glucose + 100 Maltose  (extracellular space)
   Genes: WP_073120576.1
Subsystem: Starch metabolism

1. Anthranilate synthase 2, EC 4.1.3.27
   Chorismate + Ammonium -> Anthranilate + H+ + H2O + Pyruvate  (cytosol)
   Genes: WP_073124998.1 and WP_073125000.1
Subsystem: Phenylalanine, tyrosine and tryptophan biosynthesis

1. Beta-glucosidase, EC 3.2.1.74
   H2O + Cellobiose -> 2 D-Glucose  (cytosol)
   Genes: WP_073124560.1 or WP_073125044.1
Subsystem: Starch and sucrose metabolism

1. R R  butanediol dehydrogenase, EC 1.1.1.4
   NAD+ + R R 2 3 Butanediol <-> H+ + NADH + R Acetoin  (cytosol)
   Genes: WP_073124347.1
2. HCO3 equilibration reaction, EC 4.2.1.1
   CO2 + H2O <-> H+ + Bicarbonate  (cytosol)
   Genes: WP_073118543.1 or WP_073121861.1 or WP_073124980.1 (can also be spontaneous)
Subsystem: Butanoate metabolism

1. Choline sulfate ABC transporter
   ATP [cytosol] + H2O [cytosol] + Choline sulfate [periplasm] -> ADP [cytosol] + H+ [cytosol] + Phosphate [cytosol] + Choline sulfate [cytosol]
Subsystem: Transport, ABC system

1. CHOLINE-SULFATASE-RXN, EC 3.1.6.6
   H2O + Choline sulfate -> Choline + H+ + Sulfate  (cytosol)
   Genes: WP_073124248.1
Subsystem: Alternate Carbon and Nitrogen source, Amines and Polyamines Metabolism

1. Menauinol oxidase  72 protons
   4 H+ [cytosol] + 0.5 O2 [cytosol] + Menaquinol 7 [cytosol] -> H2O [cytosol] + 4 H+ [extracellular space] + Menaquinone 7 [cytosol]
Subsystem: Membrane bioenergetics

1. Deoxyadenosine kinase, EC 2.7.1.76
   ATP + Deoxyadenosine -> ADP + DAMP + H+  (cytosol)
   Genes: WP_073118410.1
Subsystem: Purine metabolism

1. D amino acid oxidase, EC 1.4.3.3
   D-Alanine + H2O + O2 -> Hydrogen peroxide + Ammonium + Pyruvate  (cytosol)
   Genes: WP_073123862.1
Subsystem: Other Amino Acid Metabolism

1. Dihydroneopterin aldolase
   Dihydroneopterin -> Glycolaldehyde + 2 Amino 4 hydroxy 6 hydroxymethyl 7 8 dihydropteridine  (cytosol)
   Genes: WP_073119019.1 or WP_073120324.1
2. Dihydropteroate synthase
   4-Aminobenzoate + 2 Amino 4 hydroxy 6 hydroxymethyl 7 8 dihydropteridine -> Dihydropteroate + H2O  (cytosol)
   Genes: WP_073120603.1
Subsystem: Folate biosynthesis

1. DHORD3, EC 1.3.3.1
   (S)-Dihydroorotate + Menaquinone 6 <-> Orotate + Menaquinol 6  (cytosol)
   Genes: WP_073125738.1
Subsystem: UTP/CTP de novo Synthesis

1. 6,7-dihydropteridine reductase, EC 1.5.1.34
   H+ + NADH + 6,7-Dihydrobiopterin -> NAD+ + Tetrahydrobiopterin  (cytosol)
   Genes: WP_073118681.1
Subsystem: Tetrahydrobiopterin

1. Ferredoxin---NADP+ reductase, EC 1.18.1.2
   H+ + NADP+ + 2 Reduced ferredoxin <-> NADPH + 2 Oxidized ferredoxin  (cytosol)
Subsystem: Photosynthesis

1. D-galactarte transport via proton symport, reversible
   D-Galactarate [extracellular space] + H+ [extracellular space] <-> D-Galactarate [cytosol] + H+ [cytosol]
Subsystem: Putative Transporters

1. Glycine-cleavage complex, EC 1.4.4.2
   Glycine + H+ + Lipoylprotein -> CO2 + S Aminomethyldihydrolipoylprotein  (cytosol)
Subsystem: Glycine, serine and threonine metabolism

1. Glycine cleavage complex, EC 2.1.2.10
   5,6,7,8-Tetrahydrofolate + S Aminomethyldihydrolipoylprotein -> 5,10-Methylenetetrahydrofolate + Ammonium + Dihydrolipolprotein  (cytosol)
   Genes: WP_073120929.1 or (WP_073120929.1 and WP_073123853.1)
Subsystem: One carbon pool by folate

1. Glucan hydrolysis by beta-1,4- and beta-1,3 glucosidase
   3 H2O + Beta-1,3/1,4-glucan (Barley, n=4, Glc beta1->3,4 Glc) -> 4 D-Glucose  (cytosol)
   Genes: WP_073122079.1 or WP_073124560.1 or WP_073125044.1
2. Glucan hydrolysis by beta-1,4- and beta-1,3 glucosidase
   5 H2O + Beta-1,3/1,4-glucan (Barley, n=6, Glc beta1->3,4 Glc) -> 6 D-Glucose  (cytosol)
   Genes: WP_073122079.1 or WP_073124560.1 or WP_073125044.1
Subsystem: Glucan Metabolism

1. Glycine oxidase, EC 1.4.3.19, 1.4.3.3
   Glycine + H2O + O2 -> Glyoxylate + Hydrogen peroxide + Ammonium  (cytosol)
   Genes: WP_073123862.1
2. Glyoxylate oxidase
   Glyoxylate + H2O + NAD+ -> 2 H+ + NADH + Oxalate  (cytosol)
   Genes: WP_073119445.1 or WP_073125385.1
Subsystem: Glyoxylate and dicarboxylate metabolism

1. Glycogen hydrolysis by samylases
   1124 H2O + Glycogen (n=1500 repeat units) (glc alpha 1,4/6 glc) -> 750 D-Glucose + 375 Maltose  (extracellular space)
   Genes: WP_073120576.1
Subsystem: Glycogen Metabolism

1. Glutathione peridoxase, EC 1.11.1.9
   2 Reduced glutathione + Hydrogen peroxide -> Oxidized glutathione + 2 H2O  (cytosol)
   Genes: WP_073119833.1 or WP_073120807.1
Subsystem: Glutathione metabolism

1. LDH D1
   D-Lactate + Menaquinone 6 -> Pyruvate + Menaquinol 6  (cytosol)
   Genes: WP_073123932.1
Subsystem: Respiratory chain

1. Laminaribiase
   H2O + Laminaribiose -> 2 D-Glucose  (cytosol)
   Genes: WP_073124560.1 or WP_073125044.1
2. Laminarinase (extracellular)
   14 H2O + Laminarin (n=30 repeat units, beta -1,3 glc) -> 15 Laminaribiose  (extracellular space)
   Genes: WP_073122079.1
Subsystem: Laminarine Metabolism

1. Myo Inositol 1 phosphate synthase, EC 5.5.1.4
   D-Glucose 6-phosphate -> 1D-myo-Inositol 1-phosphate  (cytosol)
Subsystem: Inositol phosphate metabolism

1. Methylmalonate-semialdehyde dehydrogenase (propanol), EC 1.2.1.87
   CoA + NAD+ + Propanal <-> H+ + NADH + Propanoyl-CoA  (cytosol)
Subsystem: 1 2 Propanediol Catabolism

1. Ammomnium proton dissociation
   H+ + Ammonia <-> Ammonium  (cytosol)
   Genes: none (spontaneous)
Subsystem: Other

1. Nucleoside-triphosphatase (ATP), EC 3.6.4.9
   ATP + H2O -> ADP + H+ + Phosphate  (cytosol)
   Genes: WP_073119301.1 or WP_073120697.1 or WP_073122781.1
2. ATP maintenance requirement, EC 3.6.1.15, 3.6.1.3, 3.6.1.5
   ATP + H2O -> ADP + H+ + Phosphate  (cytosol)
   Genes: none (spontaneous)
Subsystem: Biomass and maintenance functions

1. NTRARz
   Nitrate + Reduced thioredoxin -> H2O + Nitrite + Oxidized thioredoxin  (cytosol)
   Genes: WP_073120695.1
Subsystem: Nitrite metabolism

1. P-cresol methylhydroxylase / 4-hydroxybenzyl alcohol dehydrogenase(membrane bound, enzyme)
   Menaquinone 8 [cytosol] + 4-Hydroxy-benzyl alcohol [periplasm] -> Menaquinol 8 [cytosol] + 4-Hydroxybenzaldehyde [periplasm]
Subsystem: Aromatic Compound degradation

1. Pyruvate dehydrogenase (lipoamide), EC 1.2.4.1
   H+ + Pyruvate + Lipoamide -> CO2 + S-Acetyldihydrolipoamide  (cytosol)
   Genes: WP_073122428.1
2. Pyruvate dehydrogenase (dihydrolipoamide) reversible, EC 2.3.1.12
   CoA + S-Acetyldihydrolipoamide <-> Acetyl-CoA + Dihydrolipoamide  (cytosol)
Subsystem: Gluconeogenesis

1. L-Phenylalanine,tetrahydrobiopterin:oxygen oxidoreductase (4-hydroxylating) Phenylalanine, tyrosine and tryptophan biosynthesis EC:1.14.16.1
   O2 + L-Phenylalanine + Tetrahydrobiopterin -> H2O + L-Tyrosine + 6,7-Dihydrobiopterin  (cytosol)
   Genes: WP_084190471.1
Subsystem: Homogentisate Pathway

1. PLIPA1E160, EC 3.1.1.32
   H2O + Phosphatidylethanolamine (dihexadecanoyl, n-C16:0) -> 2-Acyl-sn-glycero-3-phosphoethanolamine (n-C16:0) + H+ + Hexadecanoate (n-C16:0)  (cytosol)
Subsystem: Fatty Acid Metabolism

1. Polyphosphate kinase
   ATP + Diphosphate -> ADP + Inorganic triphosphate  (cytosol)
   Genes: WP_073120745.1 or WP_084190453.1
2. Polyphosphate kinase
   ATP + Phosphate -> ADP + Diphosphate  (cytosol)
   Genes: WP_073120745.1 or WP_084190453.1
Subsystem: Respiration

1. Pyridoxine oxidase, EC 1.4.3.5
   O2 + Pyridoxine -> Hydrogen peroxide + Pyridoxal  (cytosol)
   Genes: WP_073119393.1
Subsystem: Vitamin B6 metabolism

1. Pyridoxal oxidase, EC 1.4.3.5
   2 Hydrogen peroxide + Pyridoxamine -> 2 H2O + Ammonium + 0.5 O2 + Pyridoxal  (cytosol)
   Genes: WP_073119393.1
Subsystem: Pyridoxine Metabolism

1. Raffinose hydrolase, EC 3.2.1.26
   H2O + Raffinose -> D-Fructose + Melibiose  (periplasm)
Subsystem: Alternate Carbon source

1. Ribitol transport in via proton symporter
   H+ [extracellular space] + Ribitol [extracellular space] -> H+ [cytosol] + Ribitol [cytosol]
2. Ribitol dehydrogenase, EC 1.1.1.56
   NAD+ + Ribitol <-> H+ + NADH + D-Ribulose  (cytosol)
   Genes: WP_073121681.1 or WP_073124833.1
Subsystem: Pentose and glucuronate interconversions

1. D sorbitol dehydrogenase  D fructose producing, EC 1.1.1.15
   NAD+ + D-Sorbitol -> D-Fructose + H+ + NADH  (cytosol)
   Genes: WP_073124347.1
Subsystem: Fructose and mannose metabolism

1. D sorbitol transport in via proton symport
   H+ [extracellular space] + D-Sorbitol [extracellular space] -> H+ [cytosol] + D-Sorbitol [cytosol]
   Genes: WP_073122947.1
Subsystem: Secondary transporters

1. Succinate transport via ABC system
   ATP [cytosol] + H2O [cytosol] + Succinate [extracellular space] -> ADP [cytosol] + H+ [cytosol] + Phosphate [cytosol] + Succinate [cytosol]
   Genes: WP_073122354.1
Subsystem: SUCC transport

1. Hydrogen peroxide reductase (thioredoxin), EC 1.11.1.16
   Hydrogen peroxide + Reduced thioredoxin -> 2 H2O + Oxidized thioredoxin  (cytosol)
   Genes: (WP_073118434.1 and WP_073118612.1) or (WP_073118434.1 and WP_073119969.1)
Subsystem: Cofactor and Prosthetic Group Metabolism